Organism: Ceratitis capitata. Proteins placed by automatic annotation (unreviewed entries).

Sub-pathway: selenocysteinyl-tRNA(Sec) from L-seryl-tRNA(Sec) (archaeal/eukaryal route)
Step 2 of 2: O-phospho-L-seryl-tRNA(Sec):L-selenocysteinyl-tRNA synthase (EC 2.9.1.2). Genes: SPCS (W8C5B1), CCAP1982_LOCUS4830 (A0A811UDN9)
  O-phospho-L-seryl-tRNA(Sec) + selenophosphate + H2O = L-selenocysteinyl-tRNA(Sec) + 2 phosphate [RHEA:25041]

Pathway: selenocysteinyl-tRNA(Sec) biosynthesis (aminoacyl-trna biosynthesis) in Ceratitis capitata.
